Pantothenate and CoA biosynthesis - Streptomyces tirandamycinicus
KEGG pathway stir00770
Organism: Streptomyces tirandamycinicus (Prokaryotes > Bacteria > Actinomycetota > Streptomyces)
Derived from the reference map by orthology, which does not show that the pathway is active here.
Class: Metabolism > Metabolism of cofactors and vitamins

## Coenzyme A biosynthesis, pantothenate => CoA (module M00120, complete in this genome)
Step 1: Pantothenate => D-4'-Phosphopantothenate. ATP + Pantothenate <=> ADP + D-4'-Phosphopantothenate (R03018, EC 2.7.1.33). Catalysed by type I pantothenate kinase: DDW44_18200; type III pantothenate kinase: DDW44_16905.
Step 2: D-4'-Phosphopantothenate => (R)-4'-Phosphopantothenoyl-L-cysteine. CTP + D-4'-Phosphopantothenate + L-Cysteine <=> CMP + Diphosphate + (R)-4'-Phosphopantothenoyl-L-cysteine (R04231, EC 6.3.2.5). Catalysed by phosphopantothenoylcysteine decarboxylase / phosphopantothenate---cysteine ligase: coaBC (DDW44_11370).
Step 3: (R)-4'-Phosphopantothenoyl-L-cysteine => Pantetheine 4'-phosphate. (R)-4'-Phosphopantothenoyl-L-cysteine <=> Pantetheine 4'-phosphate + CO2 (R03269, EC 4.1.1.36). Catalysed by phosphopantothenoylcysteine decarboxylase / phosphopantothenate---cysteine ligase: coaBC.
Step 4: Pantetheine 4'-phosphate <=> Dephospho-CoA. ATP + Pantetheine 4'-phosphate <=> Diphosphate + Dephospho-CoA (R03035, EC 2.7.7.3). Catalysed by pantetheine-phosphate adenylyltransferase: DDW44_22085.
Step 5: Dephospho-CoA => CoA. ATP + Dephospho-CoA <=> ADP + CoA (R00130, EC 2.7.1.24). Catalysed by dephospho-CoA kinase: DDW44_03135.

## Pantothenate biosynthesis, valine/L-aspartate => pantothenate (module M00119, partly present)
Step 1: L-Valine <=> 3-Methyl-2-oxobutanoic acid. L-Valine + 2-Oxoglutarate <=> 3-Methyl-2-oxobutanoic acid + L-Glutamate (R01214, EC 2.6.1.42). Catalysed by branched-chain amino acid aminotransferase: DDW44_01770, DDW44_21835.
Step 2: 3-Methyl-2-oxobutanoic acid => 2-Dehydropantoate. 5,10-Methylenetetrahydrofolate + 3-Methyl-2-oxobutanoic acid + H2O <=> Tetrahydrofolate + 2-Dehydropantoate (R01226, EC 2.1.2.11). Catalysed by 3-methyl-2-oxobutanoate hydroxymethyltransferase: panB (DDW44_04520).
Step 3: 2-Dehydropantoate <=> (R)-Pantoate. Reaction R02472. No gene is listed for this step.
Step 4: New starting compound: L-Aspartate => beta-Alanine. L-Aspartate <=> beta-Alanine + CO2 (R00489, EC 4.1.1.11). Catalysed by aspartate 1-decarboxylase: DDW44_28245; tyrosine decarboxylase / aspartate 1-decarboxylase: mfnA (DDW44_21740).
Step 5: (R)-Pantoate + beta-Alanine => Pantothenate. ATP + (R)-Pantoate + beta-Alanine <=> AMP + Diphosphate + Pantothenate (R02473, EC 6.3.2.1). Catalysed by pantoate--beta-alanine ligase: DDW44_16890.

## Further reactions
  3-Aminopropanal => beta-Alanine. 3-Aminopropanal + NAD+ + H2O <=> beta-Alanine + NADH + H+ (R00904, EC 1.2.1.3). Catalysed by aldehyde dehydrogenase (NAD+): DDW44_02590, DDW44_04850, DDW44_12765, DDW44_16710, DDW44_18985, DDW44_31145.
  CoA + Apo-[acyl-carrier protein] => Acyl-carrier protein + Adenosine 3',5'-bisphosphate. CoA + Apo-[acyl-carrier protein] <=> Adenosine 3',5'-bisphosphate + Acyl-carrier protein (R01625, EC 2.7.8.7). Catalysed by holo-[acyl-carrier protein] synthase: DDW44_18215; enterobactin synthetase component D / holo-[acyl-carrier protein] synthase: DDW44_27640.
  Acyl-carrier protein => Pantetheine 4'-phosphate + Apo-[acyl-carrier protein]. Acyl-carrier protein + H2O <=> Pantetheine 4'-phosphate + Apo-[acyl-carrier protein] (R01623, EC 3.1.4.14). Catalysed by [acyl-carrier-protein] phosphodiesterase: DDW44_27645.
  Pyruvate => (S)-2-Acetolactate. (S)-2-Acetolactate + CO2 <=> 2 Pyruvate (R00226, EC 2.2.1.6). Catalysed by acetolactate synthase I/II/III large subunit: DDW44_08855, DDW44_21630, DDW44_31140; acetolactate synthase I/III small subunit: DDW44_21635.
  (S)-2-Acetolactate => (R)-2,3-Dihydroxy-3-methylbutanoate. (R)-2,3-Dihydroxy-3-methylbutanoate + NADP+ <=> (S)-2-Acetolactate + NADPH + H+ (R04439, EC 1.1.1.86). Catalysed by ketol-acid reductoisomerase: DDW44_21640.
  (R)-2,3-Dihydroxy-3-methylbutanoate => 3-Methyl-2-oxobutanoic acid. (R)-2,3-Dihydroxy-3-methylbutanoate <=> 3-Methyl-2-oxobutanoic acid + H2O (R04441, EC 4.2.1.9). Catalysed by dihydroxy-acid dehydratase: DDW44_17030.
  5,6-Dihydrouracil => 3-Ureidopropionate. 5,6-Dihydrouracil + H2O <=> 3-Ureidopropionate (R02269, EC 3.5.2.2). Catalysed by dihydropyrimidinase: hydA (DDW44_26210).
  3-Ureidopropionate => beta-Alanine. 3-Ureidopropionate + H2O <=> beta-Alanine + CO2 + Ammonia (R00905, EC 3.5.1.6). Catalysed by beta-ureidopropionase: DDW44_21730, DDW44_26200; beta-ureidopropionase / N-carbamoyl-L-amino-acid hydrolase: DDW44_11735.
  Pantetheine => Pantetheine 4'-phosphate. ATP + Pantetheine <=> ADP + Pantetheine 4'-phosphate (R02971, EC 2.7.1.33). Catalysed by type I pantothenate kinase: DDW44_18200; type III pantothenate kinase: DDW44_16905.
  N-((R)-Pantothenoyl)-L-cysteine => (R)-4'-Phosphopantothenoyl-L-cysteine. ATP + N-((R)-Pantothenoyl)-L-cysteine <=> ADP + (R)-4'-Phosphopantothenoyl-L-cysteine (R04391, EC 2.7.1.33). Catalysed by type I pantothenate kinase: DDW44_18200; type III pantothenate kinase: DDW44_16905.

## Modules complete in this genome
  Valine/isoleucine biosynthesis, pyruvate => valine / 2-oxobutanoate => isoleucine (M00019)
  Coenzyme A biosynthesis, pantothenate => CoA (M00120)
